Organism: Hyphomonas chukchiensis. Proteins placed by automatic annotation (unreviewed entries).

Sub-pathway: D-ribose 5-phosphate from beta-D-ribopyranose
Step 2 of 2: ribokinase (EC 2.7.1.15). Genes: rbsK (HY30_01840, A0A062UTH6)
  D-ribose + ATP = D-ribose 5-phosphate + ADP + H(+) [RHEA:13697]

Pathway: D-ribose degradation (carbohydrate metabolism) in Hyphomonas chukchiensis.
